# Gdpd4
Organism: Mus musculus (translated from human by orthology)
Evidence: text mining, prediction, high-throughput screens or automatic expansion of pathway diagrams; not curated as such by hand
Identifier: Q3TT99
Protein name: Glycerophosphodiester phosphodiesterase 6

Text-mined or predicted regulation:
1. Transcription factors without a cited paper, each regulates transcription of Gdpd4: E2f1, Fos, Foxa1, Gata2, Gata3, Hnf4a [PAZAR, DoRothEA confidence D]; Znf318 [ReMap, DoRothEA confidence D]